NAD(+) biosynthesis in Mesobacillus zeae

Class: Cofactor biosynthesis. Proteins placed by automatic annotation (unreviewed entries).

Sub-pathway: nicotinate D-ribonucleotide from nicotinate
Step 1 of 1: nicotinate phosphoribosyltransferase (EC 6.3.4.21). Genes: D1970_19085 (A0A398AXX5)
  5-phospho-alpha-D-ribose 1-diphosphate + nicotinate + ATP + H2O = nicotinate beta-D-ribonucleotide + ADP + phosphate + diphosphate [RHEA:36163]
Step 1 of 1: nicotinate phosphoribosyltransferase (EC 6.3.4.21); nicotinate-nucleotide diphosphorylase (carboxylating) (EC 2.4.2.19). Genes: D1970_16380 (A0A398AZS2)
  5-phospho-alpha-D-ribose 1-diphosphate + nicotinate + ATP + H2O = nicotinate beta-D-ribonucleotide + ADP + phosphate + diphosphate [RHEA:36163]
  nicotinate beta-D-ribonucleotide + CO2 + diphosphate = quinolinate + 5-phospho-alpha-D-ribose 1-diphosphate + 2 H(+) [RHEA:12733]

Sub-pathway: deamido-NAD(+) from nicotinate D-ribonucleotide
Step 1 of 1: nicotinate-nucleotide adenylyltransferase (EC 2.7.7.18). Genes: nadD (D1970_14290, A0A398B1R3)
  nicotinate beta-D-ribonucleotide + ATP + H(+) = deamido-NAD(+) + diphosphate [RHEA:22860]

Sub-pathway: NAD(+) from deamido-NAD(+) (ammonia route)
Step 1 of 1: NAD(+) synthase (EC 6.3.1.5). Genes: nadE (D1970_02035, A0A398BKL8)
  deamido-NAD(+) + NH4(+) + ATP = AMP + diphosphate + NAD(+) + H(+) [RHEA:21188]

Sub-pathway: quinolinate from L-kynurenine
Step 2 of 3: kynureninase (EC 3.7.1.3). Genes: kynU (D1970_06135, A0A398BDC9)
  3-hydroxy-L-kynurenine + H2O = 3-hydroxyanthranilate + L-alanine + H(+) [RHEA:25143]
  L-kynurenine + H2O = anthranilate + L-alanine + H(+) [RHEA:16813]
Step 3 of 3: 3-hydroxyanthranilate 3,4-dioxygenase (EC 1.13.11.6). Genes: nbaC (D1970_02505, A0A398BD47)
  3-hydroxyanthranilate + O2 = (2Z,4Z)-2-amino-3-carboxymuconate 6-semialdehyde [RHEA:17953]
